# Nicotinate and nicotinamide metabolism - Dyella thailandensis
KEGG pathway dtd00760
Organism: Dyella thailandensis (Prokaryotes > Bacteria > other Gammaproteobacteria > Dyella)
Projected from a reference pathway through KEGG orthologs, so not all of it need apply to this organism.
Only part of this genome's gene assignments is listed here.
Class: Metabolism > Metabolism of cofactors and vitamins

[Reactions]
  Deamino-NAD+ => Nicotinate D-ribonucleotide. Deamino-NAD+ + H2O <=> AMP + Nicotinate D-ribonucleotide (R03004, EC 3.6.1.9). Catalysed by nucleoside triphosphate diphosphatase: mazG (ACQVBX_11265).
  NAD+ => Nicotinamide D-ribonucleotide. NAD+ + H2O <=> AMP + Nicotinamide D-ribonucleotide (R00103, EC 3.6.1.9). Catalysed by nucleoside triphosphate diphosphatase: mazG.
